Gut microbiome atlas model msp_0721: Ubiquinone and other terpenoid-quinone biosynthesis
Organism: unclassified Bacteroides (metagenomic species pangenome msp_0721)
9 reactions.
The model file names no subsystems; reactions are grouped by the subsystem or pathway that their identifiers have in BiGG, VMH, KEGG or MetaCyc, so a group may be only a fragment of its pathway.

- 2-Oxoglutarate + L-Tyrosine ⇌ L-Glutamate + p-hydroxyphenylpyruvate in the cytosol. L-Tyrosine:2-oxoglutarate aminotransferase (EC 2.6.1.1, 2.6.1.1, 2.6.1.9, 2.6.1.5, 2.6.1.57, 2.6.1.9), no gene assigned.
- S-Adenosyl-L-methionine + 2-Octaprenyl-6-hydroxyphenol → S-Adenosyl-homocysteine + H+ + 2-Octaprenyl-6-methoxyphenol in the cytosol. 2-octaprenyl-6-hydroxyphenol methylase (EC 2.1.1.64), no gene assigned.
- S-Adenosyl-L-methionine + 2-Octaprenyl-3-methyl-5-hydroxy-6-methoxy-1,4-benzoquinone ⇌ S-Adenosyl-homocysteine + Ubiquinone-8 in the cytosol. 3-demethylubiquinone-9 3-o-methyltransferase (EC 2.1.1.64), no gene assigned.
- S-Adenosyl-L-methionine + 3-Polyprenylcatechol ⇌ S-Adenosyl-homocysteine + 2-Polyprenyl-6-methoxyphenol in the cytosol. S-adenosyl-L-methionine:3-polyprenylcatechol 1-O-methyltransferase (EC 2.1.1.-), no gene assigned.
- S-Adenosyl-L-methionine + 2-Octaprenyl-6-methoxy-1,4-benzoquinone → S-Adenosyl-homocysteine + H+ + 2-Octaprenyl-3-methyl-6-methoxy-1,4-benzoquinone in the cytosol. rxn03397 (EC 2.1.1.-), no gene assigned.
- 1-4-Dihydroxy-2-naphthoate + Phytyl diphosphate → CO2 + PPi + H+ + Demethylphylloquinone in the cytosol. rxn04673 (EC 2.5.1.-), no gene assigned.
- S-Adenosyl-L-methionine + Demethylphylloquinone → S-Adenosyl-homocysteine + H+ + Vitamin K1 in the cytosol. rxn04674 (EC 2.1.1.-), no gene assigned.
- S-Adenosyl-L-methionine + H+ + 2dmmq7 → S-Adenosyl-homocysteine + mql7 in the cytosol. s-adenosylmethione:2-demethylmenaquinol methyltransferase (EC 2.1.1.-), no gene assigned.
- 2-Oxoglutarate + H+ + Isochorismate → CO2 + 2-Succinyl-5-enolpyruvyl-6-hydroxy-3-cyclohexene-1-carboxylate in the cytosol. 2-succinyl-5-enolpyruvyl-6-hydroxy-3-cyclohexene-1-carboxylate (EC 2.2.1.9), no gene assigned.